Phosphatidylglycerol biosynthesis in Hydromonas duriensis

Class: Phospholipid metabolism. Proteins placed by automatic annotation (unreviewed entries).

Sub-pathway: phosphatidylglycerol from CDP-diacylglycerol
Step 2 of 2: phosphatidylglycerophosphatase (EC 3.1.3.27). Genes: DFR44_10629 (A0A4R6Y973)
  a 1,2-diacyl-sn-glycero-3-phospho-(1'-sn-glycero-3'-phosphate) + H2O = a 1,2-diacyl-sn-glycero-3-phospho-(1'-sn-glycerol) + phosphate [RHEA:33751]
